A KEGG organism pathway
Organism: Bradyrhizobium japonicum E109 (Prokaryotes > Bacteria > Alphaproteobacteria > Bradyrhizobium)
The steps and any description are KEGG's general ones. This genome's genes are matched to them by orthology.

## Reactions
  (3S,6R)-6-Isopropenyl-3-methyl-2-oxo-oxepanone => (5R)-6-Hydroxy-5-isopropenyl-2-methylhexanoate. (3S,6R)-6-Isopropenyl-3-methyl-2-oxo-oxepanone + H2O <=> (5R)-6-Hydroxy-5-isopropenyl-2-methylhexanoate (R06391, EC 3.1.1.83). Catalysed by epsilon-lactone hydrolase: RN69_22885.
  (4R,7R)-4-Isopropenyl-7-methyl-2-oxo-oxepanone => (3R)-6-Hydroxy-3-isopropenyl-heptanoate. (4R,7R)-4-Isopropenyl-7-methyl-2-oxo-oxepanone + H2O <=> (3R)-6-Hydroxy-3-isopropenyl-heptanoate (R06390, EC 3.1.1.83). Catalysed by epsilon-lactone hydrolase: RN69_22885.
  Perillyl aldehyde => Perillic acid. Perillyl aldehyde + H2O + NAD+ <=> Perillic acid + NADH + H+ (R06366, EC 1.2.1.3). Catalysed by aldehyde dehydrogenase (NAD+): RN69_08340, RN69_29485, RN69_19165, RN69_33705.
  (3S,6S)-6-Isopropenyl-3-methyl-2-oxo-oxepanone => (5S)-6-Hydroxy-5-isopropenyl-2-methylhexanoate. (3S,6S)-6-Isopropenyl-3-methyl-2-oxo-oxepanone + H2O <=> (5S)-6-Hydroxy-5-isopropenyl-2-methylhexanoate (R06393, EC 3.1.1.83). Catalysed by epsilon-lactone hydrolase: RN69_22885.
  (4S,7R)-4-Isopropenyl-7-methyl-2-oxo-oxepanone => (3S)-6-Hydroxy-3-isopropenyl-heptanoate. (4S,7R)-4-Isopropenyl-7-methyl-2-oxo-oxepanone + H2O <=> (3S)-6-Hydroxy-3-isopropenyl-heptanoate (R06392, EC 3.1.1.83). Catalysed by epsilon-lactone hydrolase: RN69_22885.
  (R)-Limonene => Limonene-1,2-epoxide. (R)-Limonene + NADH + Oxygen + H+ <=> Limonene-1,2-epoxide + NAD+ + H2O (R06398, EC 1.14.13.107). Catalysed by limonene 1,2-monooxygenase: RN69_04430.
  (S)-Limonene => (4S)-Limonene-1,2-epoxide. (S)-Limonene + NADH + H+ + Oxygen <=> (4S)-Limonene-1,2-epoxide + NAD+ + H2O (R09385, EC 1.14.13.107). Catalysed by limonene 1,2-monooxygenase: RN69_04430.
  (S)-Limonene => (4S)-Limonene-1,2-epoxide. (S)-Limonene + NADPH + Oxygen + H+ <=> (4S)-Limonene-1,2-epoxide + NADP+ + H2O (R09389, EC 1.14.13.107). Catalysed by limonene 1,2-monooxygenase: RN69_04430.
  (R)-Limonene => Limonene-1,2-epoxide. (R)-Limonene + NADPH + Oxygen + H+ <=> Limonene-1,2-epoxide + NADP+ + H2O (R09393, EC 1.14.13.107). Catalysed by limonene 1,2-monooxygenase: RN69_04430.

This pathway is Limonene and pinene degradation - Bradyrhizobium japonicum E109.
KEGG pathway bjp00903
Class: Metabolism > Metabolism of terpenoids and polyketides
